Organism: Heterocephalus glaber
Source: Rat Genome Database Pathway Ontology annotations
Evidence codes: ISO sequence orthology

Genes annotated directly: ISO from SMPDB (4):
- Ace (angiotensin I converting enzyme)
- Agt (angiotensinogen)
- Agtr1 (angiotensin II receptor type 1)
- Ren (renin)

Pathway: fosinopril pharmacodynamics pathway
The pathway of fosinopril-target interaction and of the biochemical or physiological responses to drug. The drug is an ACE inhibitor used for the treatment of hypertension. Genetic variations can cause differences in the response of the organism to the drug.
Identifier: PW:0002024
Parent terms: is a ACE inhibitor pharmacodynamics pathway; is a fosinopril drug pathway
